CTP biosynthesis via de novo pathway in Candidatus Electrothrix communis

Class: Pyrimidine metabolism. Proteins placed by automatic annotation (unreviewed entries).

Sub-pathway: UDP from UMP (UMPK route)
Step 1 of 1: UMP kinase (EC 2.7.4.22). Genes: pyrH (VT98_10693, A0A444J811)
  UMP + ATP = UDP + ADP [RHEA:24400]
